Clusters of the STRING functional association network
Organism: Aliivibrio wodanis

tRNA aminoacylation: gluQ, alaS, hisS, CED70703.1, proS, leuS, argS, serS, aspS, asnS, pheT, pheS, tyrS, metG, gltX, ileS, lysS, valS
Type II protein secretion system complex, and GspK, central domain superfamily: exeN, epsM, epsL, epsK, epsJ, epsI, epsH, epsG, epsF, epsE, epsD, epsC
Type II protein secretion system complex: epsM, epsL, epsK, epsJ, epsI, epsH
Aminoacyl-tRNA synthetase: gluQ, proS, leuS, argS, asnS, pheT, pheS, tyrS, metG, gltX, ileS, lysS
Mostly uncharacterized, incl. CheC-like family, and cyclic-di-GMP binding: CED56718.1, CED57043.1, CED57171.1, CED57199.1, CED57455.1, CED57456.1, CED57572.1, CED57912.1, CED70176.1, yihI, CED70178.1, CED70194.1, motX, CED70597.1, CED70676.1, CED70873.1, CED70990.1, CED71313.1, CED71593.1, CED71652.1, CED71866.1, CED72022.1, fliJ, flgN, CED72066.1, CED72067.1, CED72068.1, CED72117.1, CED72403.1, CED72430.1, CED72548.1
Mixed, incl. CheC-like family, and cyclic-di-GMP binding: CED56718.1, CED57043.1, CED57171.1, CED57199.1, CED57572.1, CED57912.1, CED70176.1, yihI, CED70178.1, CED70194.1, motX, CED70597.1, CED70676.1, CED70873.1, CED70990.1, CED71313.1, CED71652.1, CED72022.1, fliJ, flgN, CED72066.1, CED72067.1, CED72068.1, CED72117.1, CED72403.1, CED72430.1
Mostly uncharacterized, incl. cyclic-di-GMP binding, and Protein of unknown function DUF2806: CED57043.1, CED57171.1, CED70176.1, yihI, CED70178.1, motX, CED70597.1, CED70873.1, CED70990.1, CED71652.1, fliJ, flgN, CED72066.1, CED72067.1, CED72068.1, CED72117.1, CED72403.1
Mixed, incl. cyclic-di-GMP binding, and Protein of unknown function DUF2806: CED57171.1, motX, CED70597.1, CED70873.1, CED71652.1, fliJ, flgN, CED72066.1, CED72067.1, CED72068.1, CED72117.1, CED72403.1
Mixed, incl. Protein of unknown function DUF2806, and PilZ domain: motX, CED70597.1, CED70873.1, CED71652.1, CED72403.1
Aminoacyl-tRNA synthetase, class Ia, anticodon-binding, and Aminoacyl-tRNA editing domain: proS, leuS, argS, asnS, metG, ileS
CheC-like family, and Flagellar assembly protein A: CED56718.1, CED57572.1, CED57912.1, CED72022.1, CED72430.1
Bacterial virulence factor lipase N-terminal, and Rhomboid family: CED57455.1, CED57456.1, CED71593.1, CED71866.1, CED72548.1
Mixed, incl. Pilus organization, and Prokaryotic N-terminal methylation site: CED70271.1, xpsE, CED70273.1, CED70274.1, CED70275.1, CED70276.1, CED70277.1, CED70278.1, CED70279.1, CED70280.1, CED70281.1, pilM, pilN, pilO, pilP, pilQ, yacG, zapD, coaE, pilD, pilC, pilB, pilA, ampD, CED70644.1, CED70645.1, CED70646.1, CED70647.1, CED70648.1, pilU, pilT, CED72657.1
Mixed, incl. Pilus organization, and Type II/IV secretion system protein: pilM, pilN, pilO, pilP, pilQ, yacG, zapD, coaE, pilD, pilC, pilB, pilA, ampD, CED70644.1, CED70645.1, CED70646.1, CED70647.1, CED70648.1, pilU, pilT, CED72657.1
Mixed, incl. Type IV pilus-dependent motility, and Pilus: pilM, pilN, pilO, pilP, pilQ, yacG, zapD, coaE, pilD, pilC, pilB, pilA, ampD, pilU, pilT, CED72657.1
Mixed, incl. ATPase inhibitor activity, and dephospho-CoA kinase activity: yacG, zapD, coaE, pilD, pilC, pilB, pilA
Type IV pilus, and Type IV pilus assembly: pilM, pilN, pilO, pilP, pilQ
Pilus assembly, and Protein transporter activity: CED70644.1, CED70645.1, CED70646.1, CED70647.1, CED70648.1
Mixed, incl. Prokaryotic N-terminal methylation site, and GspK, central domain superfamily: CED70271.1, xpsE, CED70273.1, CED70274.1, CED70275.1, CED70276.1, CED70277.1, CED70278.1, CED70279.1, CED70280.1, CED70281.1
Mixed, incl. GspK, central domain superfamily, and Type II secretion system protein GspG: CED70271.1, xpsE, CED70273.1, CED70277.1, CED70281.1
Mixed, incl. Pilus assembly protein, PilO, and Prokaryotic N-terminal methylation site: CED70275.1, CED70276.1, CED70278.1, CED70279.1, CED70280.1
Mixed, incl. CinA-like, C-terminal, and DUS-like, FMN-binding domain: CED57414.1, CED70213.1, CED70221.1, CED70320.1, priA, CED70605.1, CED70862.1, CED71275.1, CED71529.1, CED71825.1, dusC, CED71934.1, CED72521.1, dusB, fis, CED72656.1
Mixed, incl. CinA-like, C-terminal, and Horizontal gene transfer: CED57414.1, CED70213.1, CED70221.1, CED70320.1, CED70605.1, CED70862.1, CED71275.1, CED71529.1, CED71934.1, CED72656.1
Horizontal gene transfer, and Helix-hairpin-helix motif: CED57414.1, CED70213.1, CED70320.1, CED70862.1, CED72656.1
Mixed, incl. DNA catabolic process, and Endonuclease I: CED56900.1, CED56901.1, CED56902.1, CED56903.1, CED57543.1, CED57573.1
Mostly uncharacterized, incl. ArsC family, and TusA-like domain: CED70454.1, CED70455.1, CED70456.1, CED70457.1, CED70458.1, CED70459.1, glnE, CED72094.1, CED72095.1, CED72096.1, dapE, CED72098.1, CED72099.1, perM, CED72105.1, CED72106.1, arsC, CED72108.1
Mixed, incl. ArsC family, and TusA-like domain: CED72094.1, CED72095.1, CED72096.1, dapE, CED72098.1, CED72099.1, perM, CED72105.1, CED72106.1, arsC, CED72108.1
Mixed, incl. ArsC family, and Cobalt ion binding: CED72094.1, CED72095.1, CED72096.1, dapE, CED72098.1, CED72099.1
Mixed, incl. ArsC family, and TusA-like domain: perM, CED72105.1, CED72106.1, arsC, CED72108.1
Mixed, incl. Ion transport domain, and GlnD PII-uridylyltransferase: CED70454.1, CED70455.1, CED70456.1, CED70457.1, CED70458.1, CED70459.1, glnE
Translocase, and Protein flavinylation: ompK, CED70785.1, rotA, CED70787.1, rlmG, nqrA, nqrB, nqrC, nqrD, nqrE, nqrF, apbE, CED70797.1, CED71003.1, rnfE, rnfG, rnfD, rnfC, rnfB, rnfA, CED72177.1, CED72178.1
Ubiquinone, and Protein flavinylation: ompK, CED70785.1, rotA, CED70787.1, rlmG, nqrA, nqrB, nqrC, nqrD, nqrE, nqrF, apbE, CED70797.1
Ubiquinone: nqrA, nqrB, nqrC, nqrD, nqrE
Mixed, incl. Methyltransferase small domain N-terminal, and Peptidoglycan transport: ompK, CED70785.1, rotA, CED70787.1, rlmG
Mixed, incl. NqrDE/RnfAE, and FMN-binding: rnfE, rnfG, rnfD, rnfC, rnfB, rnfA
Mixed, incl. Carboxypeptidase activity, and PspA/IM30: mepA, CED56886.1, CED56887.1, CED56928.1, pspA, pspB, pspC, CED56974.1, CED56975.1, pbpC, CED57083.1, CED57084.1, CED57085.1, CED57086.1, CED57087.1, CED57088.1, CED57089.1, CED57590.1, CED57705.1, CED71158.1, CED71159.1, CED71231.1, CED71232.1
Mixed, incl. Protease binding, and Carboxypeptidase activity: CED56886.1, CED56887.1, CED56928.1, pbpC, CED57083.1, CED57084.1, CED57085.1, CED57086.1, CED57087.1, CED57088.1, CED57089.1, CED57590.1, CED57705.1, CED71158.1, CED71159.1
Mixed, incl. PspA/IM30, and Potassium channel domain: CED57084.1, CED57085.1, CED57086.1, CED57087.1, CED57088.1, CED57089.1, CED57705.1
Cellular response to virus, and Protein of unknown function DUF697: pspA, pspB, pspC, CED56974.1, CED56975.1
Mostly uncharacterized, incl. TAM protein secretion complex, and HNH nuclease: CED56864.1, CED56865.1, CED56958.1, CED56959.1, ppiC, CED57624.1, CED70444.1, CED70497.1, rsmC, CED70553.1, CED71497.1, CED71588.1, CED71965.1, CED71966.1, trmU, hflD, gcvR, bcp, CED72304.1, sprT, CED72307.1, rsmE, CED72310.1, yqgF, CED72394.1, CED72395.1, prmA
